Lipoprotein biosynthesis (signal peptide cleavage) in Alkalibacillus haloalkaliphilus

Class: Protein modification. Proteins placed by automatic annotation (unreviewed entries).

Other members. Genes: lspA (AHA02nite_06140, A0A511W3A7)
